Ubiquinone biosynthesis in Glossina austeni

Class: Cofactor biosynthesis. Proteins placed by automatic annotation (unreviewed entries).

Member: 2-methoxy-6-polyprenyl-1,4-benzoquinol methylase (EC 2.1.1.201). Genes: coq5 (A0A1A9VB07)
  a 2-methoxy-6-(all-trans-polyprenyl)benzene-1,4-diol + S-adenosyl-L-methionine = a 5-methoxy-2-methyl-3-(all-trans-polyprenyl)benzene-1,4-diol + S-adenosyl-L-homocysteine + H(+) [RHEA:28286]
Member: 3-demethylubiquinol 3-O-methyltransferase (EC 2.1.1.64); polyprenyldihydroxybenzoate methyltransferase (EC 2.1.1.114). Genes: coq3 (A0A1A9V9S6)
  a 3-demethylubiquinol + S-adenosyl-L-methionine = a ubiquinol + S-adenosyl-L-homocysteine + H(+) [RHEA:44380]
  a 3-demethylubiquinone + S-adenosyl-L-methionine = a ubiquinone + S-adenosyl-L-homocysteine [RHEA:81215]
  a 3,4-dihydroxy-5-(all-trans-polyprenyl)benzoate + S-adenosyl-L-methionine = a 4-hydroxy-3-methoxy-5-(all-trans-polyprenyl)benzoate + S-adenosyl-L-homocysteine + H(+) [RHEA:44452]
Member: 4-hydroxybenzoate polyprenyltransferase (EC 2.5.1.39). Genes: coq2 (A0A1A9UFH8)
  an all-trans-polyprenyl diphosphate + 4-hydroxybenzoate = a 4-hydroxy-3-(all-trans-polyprenyl)benzoate + diphosphate [RHEA:44504]
  all-trans-decaprenyl diphosphate + 4-hydroxybenzoate = 4-hydroxy-3-(all-trans-decaprenyl)benzoate + diphosphate [RHEA:44564]
  all-trans-nonaprenyl diphosphate + 4-hydroxybenzoate = 4-hydroxy-3-(all-trans-nonaprenyl)benzoate + diphosphate [RHEA:17709]
Member: 3-demethoxyubiquinol 3-hydroxylase (EC 1.14.99.60). Genes: coq7 (A0A1A9VNF6)
  a 5-methoxy-2-methyl-3-(all-trans-polyprenyl)benzene-1,4-diol + AH2 + O2 = a 3-demethylubiquinol + A + H2O [RHEA:50908]
Member: 4-hydroxy-3-polyprenylbenzoate 5-hydroxylase (EC 1.14.15.45); 2-methoxy-6-polyprenylphenol 4-hydroxylase (EC 1.14.15.46). Genes: coq6 (A0A1A9UQZ6)
  a 4-hydroxy-3-(all-trans-polyprenyl)benzoate + 2 reduced [2Fe-2S]-[ferredoxin] + O2 + 2 H(+) = a 3,4-dihydroxy-5-(all-trans-polyprenyl)benzoate + 2 oxidized [2Fe-2S]-[ferredoxin] + H2O [RHEA:81195]
  a 2-methoxy-6-(all-trans-polyprenyl)phenol + 2 reduced [2Fe-2S]-[ferredoxin] + O2 + 2 H(+) = a 2-methoxy-6-(all-trans-polyprenyl)benzene-1,4-diol + 2 oxidized [2Fe-2S]-[ferredoxin] + H2O [RHEA:81183]
Other members. Genes: GAUT027353 (A0A1A9V6A9)
